RNA processing > organelle machinery > pre-RNA splicing > plastidial RNA splicing > CFM-type splicing factor families
Glycine max, MapMan bin assignment (MapMan store resource 533)

Identifier: 16.6.1.1.1
Parent bin: RNA processing > organelle machinery > pre-RNA splicing > plastidial RNA splicing
Child terms with annotated genes: RNA processing > organelle machinery > pre-RNA splicing > plastidial RNA splicing > CFM-type splicing factor families > splicing factor (CRS1) (1); RNA processing > organelle machinery > pre-RNA splicing > plastidial RNA splicing > CFM-type splicing factor families > CRS2-CAF splicing factor complexes (4); RNA processing > organelle machinery > pre-RNA splicing > plastidial RNA splicing > CFM-type splicing factor families > splicing factor (CFM2) (2); RNA processing > organelle machinery > pre-RNA splicing > plastidial RNA splicing > CFM-type splicing factor families > splicing factor (CFM3) (2); RNA processing > organelle machinery > pre-RNA splicing > plastidial RNA splicing > CFM-type splicing factor families > splicing factor (CFM4) (1)

RNA processing > organelle machinery > pre-RNA splicing > plastidial RNA splicing > CFM-type splicing factor families > splicing factor (CRS1) (1):
- LOC100811938 (chloroplastic group IIA intron splicing facilitator CRS1, chloroplastic)

RNA processing > organelle machinery > pre-RNA splicing > plastidial RNA splicing > CFM-type splicing factor families > CRS2-CAF splicing factor complexes (4):
LOC100801953, LOC100804132, LOC100805138, LOC100807804

RNA processing > organelle machinery > pre-RNA splicing > plastidial RNA splicing > CFM-type splicing factor families > splicing factor (CFM2) (2):
- LOC100799724 (CRM-domain containing factor CFM2, chloroplastic)
- LOC100800252 (CRM-domain containing factor CFM2, chloroplastic)

RNA processing > organelle machinery > pre-RNA splicing > plastidial RNA splicing > CFM-type splicing factor families > splicing factor (CFM3) (2):
- glyma.10g185400
- LOC100796394 (CRM-domain containing factor CFM3A, chloroplastic/mitochondrial)

RNA processing > organelle machinery > pre-RNA splicing > plastidial RNA splicing > CFM-type splicing factor families > splicing factor (CFM4) (1):
LOC100779359
